beta-Alanine metabolism - Photorhabdus thracensis
KEGG pathway ptt00410
Organism: Photorhabdus thracensis (Prokaryotes > Bacteria > Enterobacteria > Photorhabdus)
Projected from a reference pathway through KEGG orthologs, so not all of it need apply to this organism.
Class: Metabolism > Metabolism of other amino acids

Reactions:
- Propenoyl-CoA <=> 3-Hydroxypropionyl-CoA. 3-Hydroxypropionyl-CoA <=> Propenoyl-CoA + H2O (R03045, EC 4.2.1.17). Catalysed by 3-hydroxyacyl-CoA dehydrogenase / enoyl-CoA hydratase / 3-hydroxybutyryl-CoA epimerase: fadJ (VY86_00545); 3-hydroxyacyl-CoA dehydrogenase / enoyl-CoA hydratase / 3-hydroxybutyryl-CoA epimerase / enoyl-CoA isomerase: fadB (VY86_10980).
- 3-Oxopropanoate => Acetyl-CoA. 3-Oxopropanoate + CoA + NAD+ <=> Acetyl-CoA + CO2 + NADH + H+ (R00705, EC 1.2.1.18, 1.2.1.27). Catalysed by malonate-semialdehyde dehydrogenase (acetylating) / methylmalonate-semialdehyde dehydrogenase: VY86_21940.
- 3-Oxopropanoate => Acetyl-CoA. 3-Oxopropanoate + CoA + NADP+ <=> Acetyl-CoA + CO2 + NADPH + H+ (R00706, EC 1.2.1.18). Catalysed by malonate-semialdehyde dehydrogenase (acetylating) / methylmalonate-semialdehyde dehydrogenase: VY86_21940.
- 3-Oxopropanoate <=> beta-Alanine. L-Alanine + 3-Oxopropanoate <=> Pyruvate + beta-Alanine (R00907, EC 2.6.1.18). Catalysed by beta-alanine--pyruvate transaminase: VY86_19865.
- beta-Alanine <=> 3-Oxopropanoate. beta-Alanine + 2-Oxoglutarate <=> 3-Oxopropanoate + L-Glutamate (R00908, EC 2.6.1.19). Catalysed by 4-aminobutyrate aminotransferase: VY86_19995.
- beta-Alanine => Pantothenate. ATP + (R)-Pantoate + beta-Alanine <=> AMP + Diphosphate + Pantothenate (R02473, EC 6.3.2.1). Catalysed by pantoate--beta-alanine ligase: panC (VY86_03725).
- L-Aspartate => beta-Alanine. L-Aspartate <=> beta-Alanine + CO2 (R00489, EC 4.1.1.11). Catalysed by aspartate 1-decarboxylase: VY86_03720.
- 3-Aminopropanal => beta-Alanine. 3-Aminopropanal + NAD+ + H2O <=> beta-Alanine + NADH + H+ (R00904, EC 1.2.1.3). Catalysed by aldehyde dehydrogenase (NAD+): VY86_14745.
- 4-Aminobutyraldehyde => 4-Aminobutanoate. 4-Aminobutyraldehyde + NAD+ + H2O <=> 4-Aminobutanoate + NADH + H+ (R02549, EC 1.2.1.3). Catalysed by aldehyde dehydrogenase (NAD+): VY86_14745.
